A KEGG organism pathway
Organism: Drosophila mojavensis (Eukaryotes > Animals > Insects > Diptera)
Derived from the reference map by orthology, which does not show that the pathway is active here.

Reactions
- cis-4-Hydroxy-D-proline => 1-Pyrroline-4-hydroxy-2-carboxylate. cis-4-Hydroxy-D-proline + Oxygen <=> 1-Pyrroline-4-hydroxy-2-carboxylate + Hydrogen peroxide (R04221, EC 1.4.3.3). Catalysed by D-amino-acid oxidase: Dmoj_GI23973.
- D-Ornithine => 5-Amino-2-oxopentanoic acid. D-Ornithine + H2O + Oxygen <=> 5-Amino-2-oxopentanoic acid + Ammonia + Hydrogen peroxide (R02457, EC 1.4.3.3). Catalysed by D-amino-acid oxidase: Dmoj_GI23973.
- D-Arginine => 5-Guanidino-2-oxopentanoate. D-Arginine + H2O + Oxygen <=> 5-Guanidino-2-oxopentanoate + Ammonia + Hydrogen peroxide (R02923, EC 1.4.3.3). Catalysed by D-amino-acid oxidase: Dmoj_GI23973.
- D-Aspartate => Oxaloacetate. D-Aspartate + H2O + Oxygen <=> Oxaloacetate + Ammonia + Hydrogen peroxide (R00359, EC 1.4.3.1). Catalysed by D-aspartate oxidase: Dmoj_GI20172.
- D-Proline => 1-Pyrroline-2-carboxylate. D-Proline + Oxygen <=> 1-Pyrroline-2-carboxylate + Hydrogen peroxide (R02894, EC 1.4.3.3). Catalysed by D-amino-acid oxidase: Dmoj_GI23973.

Other genes on the map
- Dmoj_GI19918: uncharacterized protein, isoform

The pathway described above: D-Amino acid metabolism - Drosophila mojavensis
KEGG pathway dmo00470
Class: Metabolism > Metabolism of other amino acids
